# Nucleotide metabolism > deoxynucleotides > salvage pathway > thymidylate kinase

Organism: Oryza sativa ssp. japonica
Source: MapMan bin assignment (PLAZA 5.0)

Genes assigned to this bin (1):
- LOC4344056 (thymidylate kinase)

Identifier: 6.3.2.3
Parent bin: Nucleotide metabolism > deoxynucleotides > salvage pathway
